MapMan bin: Protein biosynthesis > translation elongation > diphthamide-modification of eEF2 > DPH6 diphthamide synthetase
Species: Cyanidioschyzon merolae
Database: MapMan bin assignment (Mercator4 X4, Ensembl Plants 39)
Identifier: 17.4.4.6
Parent bin: Protein biosynthesis > translation elongation > diphthamide-modification of eEF2

Genes assigned to this bin (1):
- CYME_CMS447C (hypothetical protein)
